# Nucleotide metabolism > purines > ribonucleotide (RN) anabolism > aminoimidazole RN carboxylase

Organism: Lonicera japonica
Source: MapMan bin assignment (PLAZA 5.0)

Genes assigned to this bin (1):
- Lj3C918G0

Identifier: 6.1.1.6
Parent bin: Nucleotide metabolism > purines > ribonucleotide (RN) anabolism
